# External stimuli response > pathogen > defense mechanisms > WRKY33-dependent plant immunity

Organism: Aegilops tauschii
Source: MapMan bin assignment (PLAZA 5.0)

External stimuli response > pathogen > defense mechanisms > WRKY33-dependent plant immunity > transcription factor (WRKY33) (2):
AET1Gv20709800 AET3Gv20784500

External stimuli response > pathogen > defense mechanisms > WRKY33-dependent plant immunity > WRKY33-activating protein (SIB) (3):
AET3Gv20758100 AET4Gv20469700 AET1Gv20732200

Identifier: 26.9.3.3
Parent bin: External stimuli response > pathogen > defense mechanisms
Child terms with annotated genes: External stimuli response > pathogen > defense mechanisms > WRKY33-dependent plant immunity > transcription factor (WRKY33) (2); External stimuli response > pathogen > defense mechanisms > WRKY33-dependent plant immunity > WRKY33-activating protein (SIB) (3)
